Organism: Acidilutibacter cellobiosedens JN-28, genome GCF_004103715.1 (Tissierellia); 8 of 10 orthologous groups of one pathway present.

- AcoB, Pyruvate/2-oxoglutarate/acetoin dehydrogenase complex, dehydrogenase (E1) component, beta subunit (COG0022; EC 1.2.4.1): EQM13_RS01750 (WP_128751785.1, 323 aa), EQM13_RS14660 (WP_206172718.1, 330 aa)
  N(6)-[(R)-lipoyl]-L-lysyl-[protein] + pyruvate + H(+) = N(6)-[(R)-S(8)-acetyldihydrolipoyl]-L-lysyl-[protein] + CO2
- AceF, Pyruvate/2-oxoglutarate dehydrogenase complex, dihydrolipoamide acyltransferase (E2) component (COG0508; EC 2.3.1.12): EQM13_RS01760 (WP_128751787.1, 435 aa), EQM13_RS14650 (WP_128753074.1, 562 aa), EQM13_RS14655 (WP_240662944.1, 340 aa)
  N(6)-[(R)-dihydrolipoyl]-L-lysyl-[protein] + acetyl-CoA = N(6)-[(R)-S(8)-acetyldihydrolipoyl]-L-lysyl-[protein] + CoA
- PorA, Pyruvate:ferredoxin oxidoreductase or related 2-oxoacid:ferredoxin oxidoreductase, alpha subunit (COG0674; EC 1.2.7.1): EQM13_RS04675 (WP_128752063.1, 1174 aa), EQM13_RS05465 (WP_128752160.1, 398 aa), EQM13_RS09045 (WP_071138656.1, 378 aa), EQM13_RS13930 (WP_114218471.1, 353 aa)
  2 oxidized [2Fe-2S]-[ferredoxin] + pyruvate + CoA = 2 reduced [2Fe-2S]-[ferredoxin] + acetyl-CoA + CO2 + H(+)
- PorB, Pyruvate:ferredoxin oxidoreductase or related 2-oxoacid:ferredoxin oxidoreductase, beta subunit (COG1013; EC 1.2.7.1): EQM13_RS04675 (WP_128752063.1, 1174 aa), EQM13_RS05470 (WP_071140097.1, 295 aa), EQM13_RS09040 (WP_128752485.1, 271 aa), EQM13_RS13925 (WP_071140880.1, 249 aa)
  2 oxidized [2Fe-2S]-[ferredoxin] + pyruvate + CoA = 2 reduced [2Fe-2S]-[ferredoxin] + acetyl-CoA + CO2 + H(+)
- PorG, Pyruvate:ferredoxin oxidoreductase or related 2-oxoacid:ferredoxin oxidoreductase, gamma subunit (COG1014; EC 1.2.7.1): EQM13_RS00850 (WP_071140625.1, 190 aa), EQM13_RS04675 (WP_128752063.1, 1174 aa), EQM13_RS05455 (WP_128752158.1, 183 aa), EQM13_RS09035 (WP_071138658.1, 185 aa), EQM13_RS13920 (WP_114218473.1, 185 aa)
  2 oxidized [2Fe-2S]-[ferredoxin] + pyruvate + CoA = 2 reduced [2Fe-2S]-[ferredoxin] + acetyl-CoA + CO2 + H(+)
- AcoA, TPP-dependent pyruvate or acetoin dehydrogenase subunit alpha (COG1071; EC 1.2.4.1): EQM13_RS01745 (WP_240662979.1, 328 aa), EQM13_RS14665 (WP_128753075.1, 320 aa)
  N(6)-[(R)-lipoyl]-L-lysyl-[protein] + pyruvate + H(+) = N(6)-[(R)-S(8)-acetyldihydrolipoyl]-L-lysyl-[protein] + CO2
- PorD, Pyruvate:ferredoxin oxidoreductase or related 2-oxoacid:ferredoxin oxidoreductase, delta subunit (COG1144; EC 1.2.7.1): EQM13_RS05460 (WP_128752159.1, 101 aa), EQM13_RS05785 (WP_128752218.1, 411 aa)
  2 oxidized [2Fe-2S]-[ferredoxin] + pyruvate + CoA = 2 reduced [2Fe-2S]-[ferredoxin] + acetyl-CoA + CO2 + H(+)
- PflD, Pyruvate-formate lyase (COG1882; EC 2.3.1.54): EQM13_RS03475 (WP_128751962.1, 802 aa), EQM13_RS15280 (WP_128753117.1, 755 aa)
  formate + acetyl-CoA = pyruvate + CoA
Not found in this genome: AceE (COG2609), PDC1 (COG3961)

Pathway or system: Pyruvate oxidation.
